Anthocyanin biosynthesis in Salix dunnii

Class: Pigment biosynthesis. Proteins placed by automatic annotation (unreviewed entries).

Member: anthocyanidin 3-O-glucosyltransferase (EC 2.4.1.115). Genes: SADUNF_Sadunf17G0018000 (A0A835J290), SADUNF_Sadunf18G0006800 (A0A835J367), SADUNF_Sadunf17G0027400 (A0A835J4T0), SADUNF_Sadunf17G0087300 (A0A835J661), SADUNF_Sadunf17G0098900 (A0A835J7I5), SADUNF_Sadunf17G0072300 (A0A835J7U9), SADUNF_Sadunf16G0046200 (A0A835J7Y3), SADUNF_Sadunf17G0135400 (A0A835J905), SADUNF_Sadunf16G0224600 (A0A835JBE7), SADUNF_Sadunf16G0183700 (A0A835JBV8), SADUNF_Sadunf16G0136200 (A0A835JC05), SADUNF_Sadunf16G0256100 (A0A835JC65), SADUNF_Sadunf16G0150200 (A0A835JEE6), SADUNF_Sadunf12G0023200 (A0A835JI40), SADUNF_Sadunf14G0067900 (A0A835JIE7), SADUNF_Sadunf13G0110700 (A0A835JPP7), SADUNF_Sadunf10G0055200 (A0A835JPV9), SADUNF_Sadunf11G0038200 (A0A835JPX9), SADUNF_Sadunf09G0108900 (A0A835JRH8), SADUNF_Sadunf09G0080000 (A0A835JW81), SADUNF_Sadunf08G0004900 (A0A835JWS5), SADUNF_Sadunf07G0026600 (A0A835JYK7), SADUNF_Sadunf08G0050000 (A0A835JZE9), SADUNF_Sadunf07G0121000 (A0A835K2A2), SADUNF_Sadunf06G0098000 (A0A835K3X1), SADUNF_Sadunf04G0069500 (A0A835K4A6), SADUNF_Sadunf07G0026700 (A0A835K4E4), SADUNF_Sadunf06G0140600 (A0A835K4N5), SADUNF_Sadunf06G0015400 (A0A835K4Y2), SADUNF_Sadunf03G0104000 (A0A835KB16), SADUNF_Sadunf04G0069400 (A0A835KDJ5), SADUNF_Sadunf16G0051500 (A0A835MG27), SADUNF_Sadunf13G0094600 (A0A835ML71), SADUNF_Sadunf07G0120500 (A0A835MVV0), SADUNF_Sadunf07G0122000 (A0A835MVV5), SADUNF_Sadunf09G0079200 (A0A835N018), SADUNF_Sadunf04G0057400 (A0A835N0F5), SADUNF_Sadunf04G0154200 (A0A835N185), SADUNF_Sadunf02G0104500 (A0A835N7F6), SADUNF_Sadunf02G0141000 (A0A835N7N8), SADUNF_Sadunf02G0187500 (A0A835N8F4), SADUNF_Sadunf02G0187600 (A0A835N8Q6), SADUNF_Sadunf01G0012600 (A0A835N9A3), SADUNF_Sadunf01G0012500 (A0A835N9C5)
  an anthocyanidin + UDP-alpha-D-glucose + H(+) = an anthocyanidin 3-O-beta-D-glucoside + UDP [RHEA:20093]
